Organism: Triticum dicoccoides
Source: MapMan bin assignment (PLAZA 5.0)

Genes assigned to this bin (6):
LOC119355932, LOC119365080, LOC119275544, LOC119354585, TRIDC5AG077080, TRIDC1BG037930

MapMan bin: Protein modification > phosphorylation > CMGC protein kinase superfamily > CK-II protein kinase heterodimer > regulatory subunit beta
Identifier: 18.4.3.9.2
Parent bin: Protein modification > phosphorylation > CMGC protein kinase superfamily > CK-II protein kinase heterodimer
